Pyruvate metabolism in Gardnerella swidsinskii
Subsystem of 2792979.9 (emmamglass/bacterialvaginosis_interactions), a genome-scale metabolic model of Gardnerella swidsinskii. It holds 4 reactions and 4 genes.
The model file names no subsystems; reactions are grouped by the subsystem or pathway that their identifiers have in BiGG, VMH, KEGG or MetaCyc, so a group may be only a fragment of its pathway.
The model names genes by KEGG entries, such as gva:HMPREF0424_0607. These are probably homologs, not this organism's own genes.

1. NTP:pyruvate O2-phosphotransferase (rxn01667_c), EC 2.7.1.40
   NTP + Pyruvate <=> NDP + Phosphoenolpyruvate + H+  (cytosol)
   Genes: gva:HMPREF0424_0607

2. Phosphoenolpyruvate Carboxylase (rxn32421_c), EC 4.1.1.31
   H2O + CO2 + Phosphoenolpyruvate <=> Phosphate + Oxaloacetate + H+  (cytosol)
   Genes: gva:HMPREF0424_0018

3. Glyoxalase Ii (rxn33079_c), EC 3.1.2.6
   (R)-S-Lactoylglutathione + H2O <=> GSH + D-Lactate + H+  (cytosol)
   Genes: hde:HDEF_2129

4. Pyruvate Formate Lyase (rxn34258_c), EC 2.3.1.54
   CoA + Pyruvate <=> Acetyl-CoA + Formate  (cytosol)
   Genes: gva:HMPREF0424_0886

Genes: gva:HMPREF0424_0607, hde:HDEF_2129, gva:HMPREF0424_0886, gva:HMPREF0424_0018